Organism: Cucumis sativus L.
Source: MapMan bin assignment (PLAZA 5.0)

Genes assigned to this bin (1):
- CsaV3_7G024610

MapMan bin: Protein biosynthesis > organelle machinery > plastidial ribosome > large ribosomal subunit proteome > component psRPL33
Identifier: 17.7.2.1.28
Parent bin: Protein biosynthesis > organelle machinery > plastidial ribosome > large ribosomal subunit proteome
